1241978.5 (emmamglass/ProbioticsAndWomensHealth): Selenocompound metabolism
Organism: Chryseobacterium bernardetii
7 reactions and 29 genes.
The model file names no subsystems; reactions are grouped by the subsystem or pathway that their identifiers have in BiGG, VMH, KEGG or MetaCyc, so a group may be only a fragment of its pathway.
Gene identifiers with a prefix, such as psim:KR76_26690, appear to be sequence matches in KEGG and can belong to other species.

1. Hydrogen selenide:NADP+ oxidoreductase (rxn32752_c), EC 1.8.1.-, 1.8.1.9
   Selenite + 3 NADPH + 4 H+ ⇌ Selenide + 3 H2O + 3 NADP  (cytosol)
   Genes: psim:KR76_26690 or cben:EG339_23065 or cben:EG339_15060 or mhib:MHIB_16910 or elm:ELI_0642 or tsm:ASU32_13775 or gcr:GcLGCM259_1545 or cben:EG339_10365 or rta:Rta_13470 or myv:G155_14230 or git:C6V83_10585 or ran:Riean_0106 or mauu:NCTC10437_03774 or mjd:JDM601_2244

2. methaneselenol:NADP+ oxidoreductase (rxn16213_c), EC 1.8.1.9
   Methylselenic acid + 2 NADPH + 3 H+ ⇌ Methaneselenol + 2 H2O + 2 NADP  (cytosol)
   Genes: psim:KR76_26690 or cben:EG339_23065 or cben:EG339_15060 or mhib:MHIB_16910 or elm:ELI_0642 or tsm:ASU32_13775 or gcr:GcLGCM259_1545 or cben:EG339_10365 or rta:Rta_13470 or myv:G155_14230 or git:C6V83_10585 or ran:Riean_0106 or mauu:NCTC10437_03774 or mjd:JDM601_2244

3. Se-methyl-L-selenocysteine methaneselenol-lyase (deaminating; pyruvate-forming) (rxn16207_c), EC 4.4.1.16
   H2O + Se-Methylselenocysteine ⇌ NH3 + Pyruvate + Methaneselenol  (cytosol)
   Genes: cben:EG339_23540

4. Selenocystathionine L-homocysteine-lyase (deaminating) (rxn03379_c), EC 4.4.1.8
   Selenocystathionine + H2O ⇌ NH3 + Pyruvate + Selenohomocysteine  (cytosol)
   Genes: fbr:FBFL15_1297

5. 5-methyltetrahydropteroyltri-L-glutamate:L-selenohomocysteine Se-methyltransferase (rxn16206_c), EC 2.1.1.13, 2.1.1.14
   Selenohomocysteine + 5-Methyltetrahydropteroyltri-L-glutamate ⇌ Selenomethionine + Tetrahydropteroyltri-L-glutamate  (cytosol)
   Genes: cben:EG339_18490 or cben:EG339_08230 or cben:EG339_08220 or daa:AKL17_2636

6. Selenomethionine methanethiol-lyase (deaminating) (rxn03263_c), EC 4.4.1.1, 4.4.1.11
   Selenomethionine + H2O ⇌ Methaneselenol + NH3 + 2-Oxobutyrate  (cytosol)
   Genes: cben:EG339_23540 or cben:EG339_13610

7. ATP:selenate adenylyltransferase (rxn23129_c), EC 2.7.7.4
   Selenate + ATP ⇌ Adenylylselenate + PPi  (cytosol)
   Genes: fsu:Fisuc_0147 or bsym:CIT39_26695 or cben:EG339_18360 or rpe:RPE_1761 or cben:EG339_18355 or fer:FNB15_04195 or xau:Xaut_1400 or dex:HWD60_19045